Lelliottia_amnigena_S18_bc18_testmultiplegenomes (TheMEMOLab/SalmonMicrobialGenomeAtlas_SMGA): Cell wall biosynthesis
Organism: Lelliottia amnigena
48 reactions and 42 genes.

1. N-Acetyl-D-glucosamine(anhydrous)N-Acetylmuramyl-tripeptide amidase (AGM3PA)
   N-Acetyl-D-glucosamine(anhydrous)N-Acetylmuramyl-tripeptide + H2O => L-alanine-D-glutamate-meso-2,6-diaminoheptanedioate + N-Acetyl-D-glucosamine(anhydrous)N-Acetylmuramic acid  (cytosol)
   Genes: (Lelliottia_amnigena_S18_bc18__testmultiplegenomes.RAST.CDS.3628 or Lelliottia_amnigena_S18_bc18__testmultiplegenomes.RAST.CDS.4358) or (Lelliottia_amnigena_S18_bc18__testmultiplegenomes.RAST.CDS.1810 or Lelliottia_amnigena_S18_bc18__testmultiplegenomes.RAST.CDS.1394 or Lelliottia_amnigena_S18_bc18__testmultiplegenomes.RAST.CDS.3274 or Lelliottia_amnigena_S18_bc18__testmultiplegenomes.RAST.CDS.4358)

2. L-alanyl-gamma-glutamate epimerase (ALAGLUE), EC 5.1.1.20
   L-alanine-D-glutamate <=> L-alanine-L-glutamate  (cytosol)
   Genes: Lelliottia_amnigena_S18_bc18__testmultiplegenomes.RAST.CDS.255

3. apolipoprotein N-acyltransferase (phosphatidylethanolamine, periplasm) (ALPATE160)
   applipoprotein + phosphatidylethanolamine (dihexadecanoyl, n-C16:0) <=> 2-Acyl-sn-glycero-3-phosphoethanolamine (n-C16:0) + H+ + Lipoprotein  (cytosol)
   Genes: Lelliottia_amnigena_S18_bc18__testmultiplegenomes.RAST.CDS.4144

4. apolipoprotein N-acyltransferase (phosphatidylglycerol, periplasm) (ALPATG160)
   applipoprotein + Phosphatidylglycerol (dihexadecanoyl, n-C16:0) <=> 2-Acyl-sn-glycero-3-phosphoglycerol (n-C16:0) + H+ + Lipoprotein  (cytosol)
   Genes: Lelliottia_amnigena_S18_bc18__testmultiplegenomes.RAST.CDS.4144

5. anhydrous-N-Acetylmuramyl-tripeptide amidase (AM3PA)
   1,6-anhydrous-N-Acetylmuramyl-tripeptide + H2O => L-alanine-D-glutamate-meso-2,6-diaminoheptanedioate + 1,6-anhydrous-N-Acetylmuramate  (cytosol)
   Genes: (Lelliottia_amnigena_S18_bc18__testmultiplegenomes.RAST.CDS.4358 or Lelliottia_amnigena_S18_bc18__testmultiplegenomes.RAST.CDS.3628) or (Lelliottia_amnigena_S18_bc18__testmultiplegenomes.RAST.CDS.1810 or Lelliottia_amnigena_S18_bc18__testmultiplegenomes.RAST.CDS.1394 or Lelliottia_amnigena_S18_bc18__testmultiplegenomes.RAST.CDS.4358 or Lelliottia_amnigena_S18_bc18__testmultiplegenomes.RAST.CDS.3274)

6. 1,6-anhydrous-N-Acetylmuramate kinase (ANHMK)
   1,6-anhydrous-N-Acetylmuramate + ATP + H2O => N-acetylmuramate 6-phosphate + ADP + H+  (cytosol)
   Genes: Lelliottia_amnigena_S18_bc18__testmultiplegenomes.RAST.CDS.4912

7. N-acetylmuramate 6-phosphate hydrolase (ACM6PH), EC 4.2.1.126
   N-acetylmuramate 6-phosphate + H2O => N-acetyl-D-glucosamine 6-phosphate(2-) + D-lactate  (cytosol)
   Genes: Lelliottia_amnigena_S18_bc18__testmultiplegenomes.RAST.CDS.1499

8. anhydrous-N-Acetylmuramyl-tetrapeptide amidase (AM4PA)
   1,6-anhydrous-N-Acetylmuramyl-tetrapeptide + H2O => L-alanine-D-glutamate-meso-2,6-diaminoheptanedioate-D-alanine + 1,6-anhydrous-N-Acetylmuramate  (cytosol)
   Genes: (Lelliottia_amnigena_S18_bc18__testmultiplegenomes.RAST.CDS.3628 or Lelliottia_amnigena_S18_bc18__testmultiplegenomes.RAST.CDS.4358) or (Lelliottia_amnigena_S18_bc18__testmultiplegenomes.RAST.CDS.4358 or Lelliottia_amnigena_S18_bc18__testmultiplegenomes.RAST.CDS.3274 or Lelliottia_amnigena_S18_bc18__testmultiplegenomes.RAST.CDS.1810 or Lelliottia_amnigena_S18_bc18__testmultiplegenomes.RAST.CDS.1394)

9. UDP-N-acetylmuramate:L-alanyl-gamma-D-glutamyl-meso-diaminopimelate-D-alanine ligase (UM4PL)
   L-alanine-D-glutamate-meso-2,6-diaminoheptanedioate-D-alanine + ATP + UDP-N-acetylmuramate => ADP + H+ + phosphate + UDP-N-acetylmuramoyl-L-alanyl-D-gamma-glutamyl-meso-2,6-diaminopimelate-D-alanine  (cytosol)
   Genes: Lelliottia_amnigena_S18_bc18__testmultiplegenomes.RAST.CDS.3345

10. UDP-N-acetylmuramoyl-L-alanyl-D-gamma-glutamyl-meso-2,6-diaminopimelate-D-alanine L,D-carboxypeptidase (UM4PCP)
   H2O + UDP-N-acetylmuramoyl-L-alanyl-D-gamma-glutamyl-meso-2,6-diaminopimelate-D-alanine => D-alanine + UDP-N-acetylmuramoyl-L-alanyl-D-gamma-glutamyl-meso-2,6-diaminopimelate  (cytosol)
   Genes: Lelliottia_amnigena_S18_bc18__testmultiplegenomes.RAST.CDS.575 or Lelliottia_amnigena_S18_bc18__testmultiplegenomes.RAST.CDS.577 or Lelliottia_amnigena_S18_bc18__testmultiplegenomes.RAST.CDS.576

11. murein D,D-carboxypeptidase (murein5px4p) (periplasm) (MDDCP1)
   H2O + two disacharide linked murein units, pentapeptide crosslinked tetrapeptide (A2pm->D-ala) (middle of chain) <=> D-alanine + two disacharide linked murein units, tetrapeptide corsslinked tetrapeptide (A2pm->D-ala) (middle of chain)  (cytosol)
   Genes: Lelliottia_amnigena_S18_bc18__testmultiplegenomes.RAST.CDS.988 or Lelliottia_amnigena_S18_bc18__testmultiplegenomes.RAST.CDS.2210 or Lelliottia_amnigena_S18_bc18__testmultiplegenomes.RAST.CDS.4322 or Lelliottia_amnigena_S18_bc18__testmultiplegenomes.RAST.CDS.4124 or Lelliottia_amnigena_S18_bc18__testmultiplegenomes.RAST.CDS.4123 or Lelliottia_amnigena_S18_bc18__testmultiplegenomes.RAST.CDS.987

12. murein D,D-carboxypeptidase (murein5p4p) (periplasm) (MDDCP4)
   H2O + two linked disacharide pentapeptide and tetrapeptide murein units (uncrosslinked, middle of chain) <=> D-alanine + two linked disacharide tetrapeptide murein units (uncrosslinked, middle of chain)  (cytosol)
   Genes: Lelliottia_amnigena_S18_bc18__testmultiplegenomes.RAST.CDS.4322 or Lelliottia_amnigena_S18_bc18__testmultiplegenomes.RAST.CDS.4124 or Lelliottia_amnigena_S18_bc18__testmultiplegenomes.RAST.CDS.2210 or Lelliottia_amnigena_S18_bc18__testmultiplegenomes.RAST.CDS.988 or Lelliottia_amnigena_S18_bc18__testmultiplegenomes.RAST.CDS.987 or Lelliottia_amnigena_S18_bc18__testmultiplegenomes.RAST.CDS.4123

13. UDP-N-acetylmuramoyl-L-alanyl-D-glutamyl-meso-2,6-diaminopimeloyl-D-alanyl-D-alanine synthetase (UGMDDS), EC 6.3.2.10
   D-Alanyl-D-alanine + ATP + UDP-N-acetylmuramoyl-L-alanyl-D-gamma-glutamyl-meso-2,6-diaminopimelate => ADP + H+ + phosphate + UDP-N-acetylmuramoyl-L-alanyl-D-glutamyl-meso-2,6-diaminopimeloyl-D-alanyl-D-alanine  (cytosol)
   Genes: Lelliottia_amnigena_S18_bc18__testmultiplegenomes.RAST.CDS.3603

14. phospho-N-acetylmuramoyl-pentapeptide-transferase (meso-2,6-diaminopimelate) (PAPPT3), EC 2.7.8.13
   Undecaprenyl phosphate + UDP-N-acetylmuramoyl-L-alanyl-D-glutamyl-meso-2,6-diaminopimeloyl-D-alanyl-D-alanine => Undecaprenyl-diphospho-N-acetylmuramoyl-L-alanyl-D-glutamyl-meso-2,6-diaminopimeloyl-D-alanyl-D-alanine + UMP  (cytosol)
   Genes: Lelliottia_amnigena_S18_bc18__testmultiplegenomes.RAST.CDS.3604

15. UDP-N-acetylglucosamine-N-acetylmuramyl-(pentapeptide)pyrophosphoryl-undecaprenol N-acetylglucosamine transferase (UAGPT3), EC 2.4.1.227
   UDP-N-acetyl-alpha-D-glucosamine(2-) + Undecaprenyl-diphospho-N-acetylmuramoyl-L-alanyl-D-glutamyl-meso-2,6-diaminopimeloyl-D-alanyl-D-alanine => H+ + Undecaprenyl-diphospho-N-acetylmuramoyl-(N-acetylglucosamine)-L-ala-D-glu-meso-2,6-diaminopimeloyl-D-ala-D-ala + UDP  (cytosol)
   Genes: Lelliottia_amnigena_S18_bc18__testmultiplegenomes.RAST.CDS.3607

16. glutamine synthetase (uaagmda) (GLNSP3), EC 6.3.1.2
   ATP + Ammonium + Undecaprenyl-diphospho-N-acetylmuramoyl-(N-acetylglucosamine)-L-ala-D-glu-meso-2,6-diaminopimeloyl-D-ala-D-ala => ADP + H+ + phosphate + Undecaprenyl-diphospho-N-acetylmuramoyl-(N-acetylglucosamine)-L-alanyl-D-glutaminyl-meso-2,6-diaminopimeloyl-D-alanyl-D-alanine  (cytosol)
   Genes: Lelliottia_amnigena_S18_bc18__testmultiplegenomes.RAST.CDS.2779

17. Peptidoglycan subunit synthesis (PEPGLY)
   Peptidoglycan polymer (n-1 subunits) + H+ + Undecaprenyl-diphospho-N-acetylmuramoyl-(N-acetylglucosamine)-L-ala-D-glu-meso-2,6-diaminopimeloyl-D-ala-D-ala => Peptidoglycan polymer (n subunits) + CO2 + Undecaprenyl diphosphate  (cytosol)
   Genes: Lelliottia_amnigena_S18_bc18__testmultiplegenomes.RAST.CDS.3666 or Lelliottia_amnigena_S18_bc18__testmultiplegenomes.RAST.CDS.2422

18. undecaprenyl-diphosphatase (UDCPDP)
   H2O + Undecaprenyl diphosphate => H+ + phosphate + Undecaprenyl phosphate  (cytosol)
   Genes: Lelliottia_amnigena_S18_bc18__testmultiplegenomes.RAST.CDS.2074

19. UDP-N-acetylglucosamine:undecaprenylphosphate N-acetylglucosamine -1-phosphate transferase (ACGAMT)
   UDP-N-acetyl-alpha-D-glucosamine(2-) + Undecaprenyl phosphate => UMP + Undecaprenyl diphospho N-acetyl-glucosamine  (cytosol)
   Genes: Lelliottia_amnigena_S18_bc18__testmultiplegenomes.RAST.CDS.2660

20. UDP-N-acetyl-D-mannosaminuronic acid transferase (ACMAMUT), EC 2.4.1.180
   UDP-N-acetyl-D-mannosaminouronate + Undecaprenyl diphospho N-acetyl-glucosamine => H+ + UDP + Undecaprenyl-diphospho-N-acetylglucosamine-N-acetylmannosaminuronate  (cytosol)
   Genes: Lelliottia_amnigena_S18_bc18__testmultiplegenomes.RAST.CDS.2650

21. dTDP-N-4-acetamido-4,6-dideoxy-D-galactose transferase (AADDGT), EC 2.4.1.325
   dTDP-4-acetamido-4,6-dideoxy-D-galactose + Undecaprenyl-diphospho-N-acetylglucosamine-N-acetylmannosaminuronate => dTDP + H+ + Undecaprenyl-diphospho N-acetylglucosamine-N-acetylmannosaminuronate-N-acetamido-4,6-dideoxy-D-galactose  (cytosol)
   Genes: Lelliottia_amnigena_S18_bc18__testmultiplegenomes.RAST.CDS.2653

22. phospho-N-acetylmuramoyl-pentapeptide-transferase (gamma-glutamate) (PAPPT2), EC 2.7.8.13
   UDP-N-acetylmuramoyl-L-alanyl-gamma-D-glutamyl-L-lysyl-D-alanyl-D-alanine + Undecaprenyl phosphate => Undecaprenyl-diphospho-N-acetylmuramoyl-L-alanyl-gamma-D-glutamyl-L-lysyl-D-alanyl-D-alanine + UMP  (cytosol)
   Genes: Lelliottia_amnigena_S18_bc18__testmultiplegenomes.RAST.CDS.3604

23. UDP-N-acetylglucosamine-N-acetylmuramyl-(pentapeptide)pyrophosphoryl-undecaprenol N-acetylglucosamine transferase (UAGPT2), EC 2.4.1.227
   Undecaprenyl-diphospho-N-acetylmuramoyl-L-alanyl-gamma-D-glutamyl-L-lysyl-D-alanyl-D-alanine + UDP-N-acetyl-alpha-D-glucosamine(2-) => H+ + Undecaprenyl-diphospho-N-acetylmuramoyl-(N-acetylglucosamine)-L-alanyl-gamma-D-glutamyl-L-lysyl-D-alanyl-D-alanine + UDP  (cytosol)
   Genes: Lelliottia_amnigena_S18_bc18__testmultiplegenomes.RAST.CDS.3607

24. glutamine synthetase (uaaGgla) (GLNSP2), EC 6.3.1.2, 6.3.5.-
   ATP + Ammonium + Undecaprenyl-diphospho-N-acetylmuramoyl-(N-acetylglucosamine)-L-alanyl-gamma-D-glutamyl-L-lysyl-D-alanyl-D-alanine => ADP + H+ + phosphate + Undecaprenyl-diphospho-N-acetylmuramoyl-(N-acetylglucosamine)-L-alanyl-D-isoglutaminyl-L-lysyl-D-alanyl-D-alanine  (cytosol)
   Genes: Lelliottia_amnigena_S18_bc18__testmultiplegenomes.RAST.CDS.2779

25. glucosamine-1-phosphate N-acetyltransferase (G1PACT), EC 2.3.1.157, 2.3.1.4
   Acetyl-CoA + D-Glucosamine 1-phosphate => N-Acetyl-D-glucosamine 1-phosphate + CoA + H+  (cytosol)
   Genes: Lelliottia_amnigena_S18_bc18__testmultiplegenomes.RAST.CDS.2827 and Lelliottia_amnigena_S18_bc18__testmultiplegenomes.RAST.CDS.2827

26. glutamine synthetase (uaaAgld) (GLNSP1), EC 6.3.1.2
   ATP + Ammonium + Undecaprenyl-diphospho-N-acetylmuramoyl-(N-acetylglucosamine)-L-alanyl-D-glutamyl-L-lysyl-D-alanyl-D-alanine => ADP + H+ + phosphate + Undecaprenyl-diphospho-N-acetylmuramoyl-(N-acetylglucosamine)-L-alanyl-D-glutaminyl-L-lysyl-D-alanyl-D-alanine  (cytosol)
   Genes: Lelliottia_amnigena_S18_bc18__testmultiplegenomes.RAST.CDS.2779

27. Hexadecanoyl(palmitoyl)-glycerol-3-phosphate O-acyltransferase (HDG3PACT)
   Glycerol 3-phosphate + fa6coa,Iso-C16:0 CoA Isohexadecanoyl-CoA <=> 1-hexadecanoyl-sn-glycerol 3-phosphate + CoA  (cytosol)
   Genes: Lelliottia_amnigena_S18_bc18__testmultiplegenomes.RAST.CDS.3138 or Lelliottia_amnigena_S18_bc18__testmultiplegenomes.RAST.CDS.3139

28. murein D,D-endopeptidase (murein4px4px4p) (periplasm) (MDDEP4)
   H2O + three disacharide linked murein units (tetrapeptide crosslinked tetrapeptide (A2pm->D-ala) & tetrapeptide corsslinked tetrapepti... <Preview truncated at 128 characters> <=> three disacharide linked murein units (tetrapeptide crosslinked tetrapeptide (A2pm->D-ala), one uncrosslinked tetrapaptide) (mid... <Preview truncated at 128 characters>  (cytosol)
   Genes: Lelliottia_amnigena_S18_bc18__testmultiplegenomes.RAST.CDS.4124 or Lelliottia_amnigena_S18_bc18__testmultiplegenomes.RAST.CDS.4322 or Lelliottia_amnigena_S18_bc18__testmultiplegenomes.RAST.CDS.2210 or Lelliottia_amnigena_S18_bc18__testmultiplegenomes.RAST.CDS.988 or Lelliottia_amnigena_S18_bc18__testmultiplegenomes.RAST.CDS.4123 or Lelliottia_amnigena_S18_bc18__testmultiplegenomes.RAST.CDS.987

29. phosphoglucosamine mutase (PGAMT), EC 5.4.2.10
   D-Glucosamine 1-phosphate <=> D-Glucosamine 6-phosphate  (cytosol)
   Genes: Lelliottia_amnigena_S18_bc18__testmultiplegenomes.RAST.CDS.2204

30. Stearoyl-glycerol-3-phosphate O-acyltransferase (SGAT)
   Glycerol 3-phosphate + Stearoyl-CoA (n-C18:0CoA) => 1-octadecanoyl-sn-glycerol 3-phosphate + CoA  (cytosol)
   Genes: Lelliottia_amnigena_S18_bc18__testmultiplegenomes.RAST.CDS.3138 or Lelliottia_amnigena_S18_bc18__testmultiplegenomes.RAST.CDS.3139

31. Tetradecanoyl-CoA(myristoyl)-glycerol-3-phosphate O-acyltransferase (TDG3PACT)
   Glycerol 3-phosphate + Tetradecanoyl-CoA (n-C14:0CoA) <=> 1-tetradecanoyl-sn-glycerol 3-phosphate + CoA  (cytosol)
   Genes: Lelliottia_amnigena_S18_bc18__testmultiplegenomes.RAST.CDS.3138 or Lelliottia_amnigena_S18_bc18__testmultiplegenomes.RAST.CDS.3139

32. dTDP-4-amino-4,6-dideoxy-D-glucose transaminase (TDPAGTA), EC 2.6.1.59
   dTDP-4-dehydro-6-deoxy-alpha-D-glucose(2-) + L-glutamate => 2-Oxoglutarate + dTDP-4-amino-4,6-dideoxy-D-galactose  (cytosol)
   Genes: Lelliottia_amnigena_S18_bc18__testmultiplegenomes.RAST.CDS.2655

33. dTDP-4-amino-4,6-dideoxy-D-glucose acetyltransferase (TDPADGAT), EC 2.3.1.210
   Acetyl-CoA + dTDP-4-amino-4,6-dideoxy-D-galactose => CoA + dTDP-4-acetamido-4,6-dideoxy-D-galactose + H+  (cytosol)
   Genes: Lelliottia_amnigena_S18_bc18__testmultiplegenomes.RAST.CDS.2656

34. DTDP-4-Dehydrorhamnose 3, 5-Epimerase (TDPDRE), EC 5.1.3.13
   dTDP-4-dehydro-6-deoxy-alpha-D-glucose(2-) => dTDP-4-dehydro-6-deoxy-L-mannose(2-)  (cytosol)
   Genes: Lelliottia_amnigena_S18_bc18__testmultiplegenomes.RAST.CDS.1013

35. dTDP-6-deoxy-L-mannose:NADP+ 4-oxidoreductase (TDPDRR2)
   GDP-L-rhamnose + NADP+ <=> GDP-4-oxo-L-rhamnose + H+ + NADPH  (cytosol)
   Genes: Lelliottia_amnigena_S18_bc18__testmultiplegenomes.RAST.CDS.1016

36. myristoyl-lipoteichoic acid synthesis (n=24), linked, N-acetylglucosamine substituted (TECA5S140)
   Myristoyllipoteichoic acid (n=24), linked, unsubstituted + 24 UDP-N-acetyl-alpha-D-glucosamine(2-) <=> 24 H+ + Myristoyllipoteichoic acid (n=24), linked, N-acetyl-D-glucosamine + 24 UDP  (cytosol)
   Genes: Lelliottia_amnigena_S18_bc18__testmultiplegenomes.RAST.CDS.2660

37. palmitoyl-lipoteichoic acid synthesis (n=24), linked, N-acetylglucosamine substituted (TECA5S160)
   Palmitoyllipoteichoic acid (n=24), linked, unsubstituted + 24 UDP-N-acetyl-alpha-D-glucosamine(2-) <=> 24 H+ + Palmitoyllipoteichoic acid (n=24), linked, N-acetyl-D-glucosamine + 24 UDP  (cytosol)
   Genes: Lelliottia_amnigena_S18_bc18__testmultiplegenomes.RAST.CDS.2660

38. stearoyl-lipoteichoic acid synthesis (n=24), linked, N-acetylglucosamine substituted (TECA5S180)
   Stearoyllipoteichoic acid (n=24), linked, unsubstituted + 24 UDP-N-acetyl-alpha-D-glucosamine(2-) <=> 24 H+ + Stearoyllipoteichoic acid (n=24), linked, N-acetyl-D-glucosamine + 24 UDP  (cytosol)
   Genes: Lelliottia_amnigena_S18_bc18__testmultiplegenomes.RAST.CDS.2660

39. anteisopentadecanoyl-lipoteichoic acid synthesis (n=24), linked, N-acetylglucosamine substituted (TECA5SAI15)
   Anteisopentadecanoyllipoteichoic acid (n=24), linked, unsubstituted + 24 UDP-N-acetyl-alpha-D-glucosamine(2-) <=> Anteisopentadecanoyllipoteichoic acid (n=24), linked, N-acetyl-D-glucosamine + 24 H+ + 24 UDP  (cytosol)
   Genes: Lelliottia_amnigena_S18_bc18__testmultiplegenomes.RAST.CDS.2660

40. isotetradecanoyl-lipoteichoic acid synthesis (n=24), linked, N-acetylglucosamine substituted (TECA5SI14)
   Isotetradecanoyllipoteichoic acid (n=24), linked, unsubstituted + 24 UDP-N-acetyl-alpha-D-glucosamine(2-) <=> 24 H+ + Isotetradecanoyllipoteichoic acid (n=24), linked, N-acetyl-D-glucosamine + 24 UDP  (cytosol)
   Genes: Lelliottia_amnigena_S18_bc18__testmultiplegenomes.RAST.CDS.2660

41. isopentadecanoyl-lipoteichoic acid synthesis (n=24), linked, N-acetylglucosamine substituted (TECA5SI15)
   Isopentadecanoyllipoteichoic acid (n=24), linked, unsubstituted + 24 UDP-N-acetyl-alpha-D-glucosamine(2-) <=> 24 H+ + Isopentadecanoyllipoteichoic acid (n=24), linked, N-acetyl-D-glucosamine + 24 UDP  (cytosol)
   Genes: Lelliottia_amnigena_S18_bc18__testmultiplegenomes.RAST.CDS.2660

42. isohexadecanoyl-lipoteichoic acid synthesis (n=24), linked, N-acetylglucosamine substituted (TECA5SI16)
   Isohexadecanoyllipoteichoic acid (n=24), linked, unsubstituted + 24 UDP-N-acetyl-alpha-D-glucosamine(2-) <=> 24 H+ + Isohexadecanoyllipoteichoic acid (n=24), linked, N-acetyl-D-glucosamine + 24 UDP  (cytosol)
   Genes: Lelliottia_amnigena_S18_bc18__testmultiplegenomes.RAST.CDS.2660

43. UDP-N-acetylmuramoyl-L-alanyl-D-glutamyl-L-lysine:alanyl-D-alanine (UAAGLAA)
   D-Alanyl-D-alanine + ATP + UDP-N-acetylmuramoyl-L-alanyl-gamma-D-glutamyl-L-lysine <=> ADP + H+ + phosphate + UDP-N-acetylmuramoyl-L-alanyl-gamma-D-glutamyl-L-lysyl-D-alanyl-D-alanine  (cytosol)
   Genes: Lelliottia_amnigena_S18_bc18__testmultiplegenomes.RAST.CDS.3603

44. UDP-N-acetylenolpyruvoylglucosamine reductase (UAPGR), EC 1.3.1.98
   H+ + NADPH + UDP-N-acetyl-3-O-(1-carboxyvinyl)-D-glucosamine => NADP+ + UDP-N-acetylmuramate  (cytosol)
   Genes: Lelliottia_amnigena_S18_bc18__testmultiplegenomes.RAST.CDS.2595

45. UDP-N-acetylmuramoyl-L-alanine synthetase (UAMAS), EC 6.3.2.8
   L-alanine + ATP + UDP-N-acetylmuramate => ADP + H+ + phosphate + UDP-N-acetylmuramoyl-L-alanine  (cytosol)
   Genes: Lelliottia_amnigena_S18_bc18__testmultiplegenomes.RAST.CDS.3608

46. UDP-N-acetylmuramoyl-L-alanyl-D-glutamate synthetase (UAMAGS), EC 6.3.2.9
   ATP + D-Glutamate + UDP-N-acetylmuramoyl-L-alanine => ADP + H+ + phosphate + UDP-N-acetylmuramoyl-L-alanyl-D-glutamate  (cytosol)
   Genes: Lelliottia_amnigena_S18_bc18__testmultiplegenomes.RAST.CDS.3605

47. UDP-N-acetylmuramoyl-L-alanyl-D-glutamyl-meso-2,6-diaminopimelate synthetase (UAAGDS), EC 6.3.2.13
   meso-2,6-Diaminoheptanedioate + ATP + UDP-N-acetylmuramoyl-L-alanyl-D-glutamate => ADP + H+ + phosphate + UDP-N-acetylmuramoyl-L-alanyl-D-gamma-glutamyl-meso-2,6-diaminopimelate  (cytosol)
   Genes: Lelliottia_amnigena_S18_bc18__testmultiplegenomes.RAST.CDS.3602

48. URFGTT, EC 2.1.1.163, 2.1.1.201
   2-Octaprenyl-6-methoxy-1,4-benzoquinone + S-Adenosyl-L-methionine => 2-Octaprenyl-3-methyl-6-methoxy-1,4-benzoquinone + S-Adenosyl-L-homocysteine + H+  (cytosol)
   Genes: Lelliottia_amnigena_S18_bc18__testmultiplegenomes.RAST.CDS.2614